Organism: Gossypium hirsutum
Source: MapMan bin assignment (PLAZA 5.0)

Genes assigned to this bin (6):
Gohir.A05G045300, Gohir.A06G091500, Gohir.A13G186900, Gohir.D05G047000, Gohir.D06G090800, Gohir.D13G193700

MapMan bin: Protein translocation > mitochondrion > inner mitochondrion membrane TIM translocation system > component Tim17
Identifier: 23.2.3.4
Parent bin: Protein translocation > mitochondrion > inner mitochondrion membrane TIM translocation system
